# Nucleotide metabolism > pyrimidines > de novo biosynthesis > UMP synthase

Organism: Aquilegia oxysepala
Source: MapMan bin assignment (PLAZA 5.0)

Genes assigned to this bin (1):
- Aqoxy2G00340

Identifier: 6.2.1.5
Parent bin: Nucleotide metabolism > pyrimidines > de novo biosynthesis
